Terpenoid backbone biosynthesis - Galdieria sulphuraria
KEGG pathway gsl00900
Organism: Galdieria sulphuraria (Eukaryotes > Plants > Red algae > Bangiophyceae)
Projected from a reference pathway through KEGG orthologs, so not all of it need apply to this organism.
Class: Metabolism > Metabolism of terpenoids and polyketides

## C5 isoprenoid biosynthesis, non-mevalonate pathway (module M00096, complete in this genome)
1) D-Glyceraldehyde 3-phosphate + Pyruvate <=> 1-Deoxy-D-xylulose 5-phosphate. Pyruvate + D-Glyceraldehyde 3-phosphate <=> 1-Deoxy-D-xylulose 5-phosphate + CO2 (R05636, EC 2.2.1.7). Catalysed by 1-deoxy-D-xylulose-5-phosphate synthase: Gasu_42090.
2) 1-Deoxy-D-xylulose 5-phosphate => 2-C-Methyl-D-erythritol 4-phosphate. 2-C-Methyl-D-erythritol 4-phosphate + NADP+ <=> 1-Deoxy-D-xylulose 5-phosphate + NADPH + H+ (R05688, EC 1.1.1.267). Catalysed by 1-deoxy-D-xylulose-5-phosphate reductoisomerase: Gasu_57430.
3) 2-C-Methyl-D-erythritol 4-phosphate => 4-(Cytidine 5'-diphospho)-2-C-methyl-D-erythritol. 2-C-Methyl-D-erythritol 4-phosphate + CTP <=> 4-(Cytidine 5'-diphospho)-2-C-methyl-D-erythritol + Diphosphate (R05633, EC 2.7.7.60). Catalysed by 2-C-methyl-D-erythritol 4-phosphate cytidylyltransferase: Gasu_37730.
4) 4-(Cytidine 5'-diphospho)-2-C-methyl-D-erythritol => 2-Phospho-4-(cytidine 5'-diphospho)-2-C-methyl-D-erythritol. 4-(Cytidine 5'-diphospho)-2-C-methyl-D-erythritol + ATP <=> 2-Phospho-4-(cytidine 5'-diphospho)-2-C-methyl-D-erythritol + ADP (R05634, EC 2.7.1.148). Catalysed by 4-diphosphocytidyl-2-C-methyl-D-erythritol kinase: Gasu_28410.
5) 2-Phospho-4-(cytidine 5'-diphospho)-2-C-methyl-D-erythritol => 2-C-Methyl-D-erythritol 2,4-cyclodiphosphate. 2-Phospho-4-(cytidine 5'-diphospho)-2-C-methyl-D-erythritol <=> 2-C-Methyl-D-erythritol 2,4-cyclodiphosphate + CMP (R05637, EC 4.6.1.12). Catalysed by 2-C-methyl-D-erythritol 2,4-cyclodiphosphate synthase: Gasu_00190.
6) 2-C-Methyl-D-erythritol 2,4-cyclodiphosphate => 1-Hydroxy-2-methyl-2-butenyl 4-diphosphate. 2-C-Methyl-D-erythritol 2,4-cyclodiphosphate + 2 Reduced ferredoxin <=> 1-Hydroxy-2-methyl-2-butenyl 4-diphosphate + H2O + 2 Oxidized ferredoxin (R08689, EC 1.17.7.1). Catalysed by (E)-4-hydroxy-3-methylbut-2-enyl-diphosphate synthase: Gasu_27800. Alternatively: 1-Hydroxy-2-methyl-2-butenyl 4-diphosphate + H2O + Oxidized flavodoxin <=> 2-C-Methyl-D-erythritol 2,4-cyclodiphosphate + Reduced flavodoxin (R10859, EC 1.17.7.3). Catalysed by (E)-4-hydroxy-3-methylbut-2-enyl-diphosphate synthase: Gasu_27800.
7) 1-Hydroxy-2-methyl-2-butenyl 4-diphosphate => Isopentenyl diphosphate. 1-Hydroxy-2-methyl-2-butenyl 4-diphosphate + 2 Reduced ferredoxin + 2 H+ <=> Isopentenyl diphosphate + 2 Oxidized ferredoxin + H2O (R05884, EC 1.17.7.4). Catalysed by 4-hydroxy-3-methylbut-2-en-1-yl diphosphate reductase: Gasu_18090.
8) Isopentenyl diphosphate <=> Dimethylallyl diphosphate (R01123, EC 5.3.3.2). Catalysed by isopentenyl-diphosphate Delta-isomerase: Gasu_49040.

## C5 isoprenoid biosynthesis, mevalonate pathway (module M00095, complete in this genome)
1) Acetyl-CoA <=> Acetoacetyl-CoA. 2 Acetyl-CoA <=> CoA + Acetoacetyl-CoA (R00238, EC 2.3.1.9). Catalysed by acetyl-CoA C-acetyltransferase: Gasu_26380, Gasu_55920.
2) Acetoacetyl-CoA + Acetyl-CoA => (S)-3-Hydroxy-3-methylglutaryl-CoA. (S)-3-Hydroxy-3-methylglutaryl-CoA + CoA <=> Acetyl-CoA + H2O + Acetoacetyl-CoA (R01978, EC 2.3.3.10). Catalysed by hydroxymethylglutaryl-CoA synthase: Gasu_03040.
3) (S)-3-Hydroxy-3-methylglutaryl-CoA => (R)-Mevalonate. (R)-Mevalonate + CoA + 2 NADP+ <=> (S)-3-Hydroxy-3-methylglutaryl-CoA + 2 NADPH + 2 H+ (R02082, EC 1.1.1.34). Catalysed by hydroxymethylglutaryl-CoA reductase (NADPH): Gasu_35770.
4) (R)-Mevalonate => (R)-5-Phosphomevalonate. ATP + (R)-Mevalonate <=> ADP + (R)-5-Phosphomevalonate (R02245, EC 2.7.1.36). Catalysed by mevalonate kinase: Gasu_24060.
5) (R)-5-Phosphomevalonate => (R)-5-Diphosphomevalonate. ATP + (R)-5-Phosphomevalonate <=> ADP + (R)-5-Diphosphomevalonate (R03245, EC 2.7.4.2). Catalysed by phosphomevalonate kinase: Gasu_11440.
6) (R)-5-Diphosphomevalonate => Isopentenyl diphosphate. ATP + (R)-5-Diphosphomevalonate <=> ADP + Orthophosphate + Isopentenyl diphosphate + CO2 (R01121, EC 4.1.1.33). Catalysed by diphosphomevalonate decarboxylase: Gasu_11870.
7) Isopentenyl diphosphate <=> Dimethylallyl diphosphate. Reaction R01123 (Gasu_49040), as in step 8 of module M00096.

## C10-C20 isoprenoid biosynthesis, bacteria (module M00364, complete in this genome)
1) Dimethylallyl diphosphate + Isopentenyl diphosphate => Geranyl diphosphate. Dimethylallyl diphosphate + Isopentenyl diphosphate <=> Diphosphate + Geranyl diphosphate (R01658, EC 2.5.1.1). Catalysed by farnesyl diphosphate synthase: Gasu_30210; geranylgeranyl diphosphate synthase, type II: Gasu_12630; geranyl diphosphate synthase: Gasu_10400.
2) Geranyl diphosphate + Isopentenyl diphosphate => trans,trans-Farnesyl diphosphate. Geranyl diphosphate + Isopentenyl diphosphate <=> Diphosphate + trans,trans-Farnesyl diphosphate (R02003, EC 2.5.1.10). Catalysed by farnesyl diphosphate synthase: Gasu_30210; geranylgeranyl diphosphate synthase, type II: Gasu_12630.
3) trans,trans-Farnesyl diphosphate + Isopentenyl diphosphate => Geranylgeranyl diphosphate. trans,trans-Farnesyl diphosphate + Isopentenyl diphosphate <=> Diphosphate + Geranylgeranyl diphosphate (R02061, EC 2.5.1.29). Catalysed by geranylgeranyl diphosphate synthase, type II: Gasu_12630.

## Further reactions
  1-Hydroxy-2-methyl-2-butenyl 4-diphosphate => Dimethylallyl diphosphate. Dimethylallyl diphosphate + 2 Oxidized ferredoxin + H2O <=> 1-Hydroxy-2-methyl-2-butenyl 4-diphosphate + 2 Reduced ferredoxin + 2 H+ (R08210, EC 1.17.7.4). Catalysed by 4-hydroxy-3-methylbut-2-en-1-yl diphosphate reductase: Gasu_18090.
  trans,trans-Farnesyl diphosphate => ditrans,polycis-Polyprenyl diphosphate. trans,trans-Farnesyl diphosphate + n Isopentenyl diphosphate <=> ditrans,polycis-Polyprenyl diphosphate + n Diphosphate (R05556, EC 2.5.1.87). Catalysed by ditrans,polycis-polyprenyl diphosphate synthase: Gasu_47250.
  trans,trans-Farnesyl diphosphate => S-Farnesyl protein. trans,trans-Farnesyl diphosphate + Protein-cysteine <=> S-Farnesyl protein + Diphosphate (R09844, EC 2.5.1.58). Catalysed by protein farnesyltransferase subunit beta: Gasu_19270; protein farnesyltransferase/geranylgeranyltransferase type-1 subunit alpha: Gasu_14150.
  S-Farnesyl protein => Protein C-terminal S-farnesyl-L-cysteine. S-Farnesyl protein + H2O <=> Protein C-terminal S-farnesyl-L-cysteine + Peptide (R09845, EC 3.4.24.84). Catalysed by STE24 endopeptidase: Gasu_33610; intramembrane prenyl-peptidase: Gasu_06680.
  Geranylgeranyl diphosphate => Phytyl diphosphate. Geranylgeranyl diphosphate + 3 H+ + 3 NADPH <=> Phytyl diphosphate + 3 NADP+ (R02063, EC 1.3.1.83). Catalysed by geranylgeranyl diphosphate/geranylgeranyl-bacteriochlorophyllide a reductase: Gasu_07190.

## Modules complete in this genome
  C10-C20 isoprenoid biosynthesis, bacteria (M00364)
  C10-C20 isoprenoid biosynthesis, plants (M00366)
  C5 isoprenoid biosynthesis, mevalonate pathway (M00095)
  C5 isoprenoid biosynthesis, non-mevalonate pathway (M00096)
